Organism: Rhodoplanes elegans. Proteins placed by automatic annotation (unreviewed entries).

Sub-pathway: isopentenyl diphosphate from 1-deoxy-D-xylulose 5-phosphate
Step 1 of 6: 1-deoxy-D-xylulose-5-phosphate reductoisomerase (EC 1.1.1.267). Genes: dxr (CH338_03915, A0A327KU34)
  2-C-methyl-D-erythritol 4-phosphate + NADP(+) = 1-deoxy-D-xylulose 5-phosphate + NADPH + H(+) [RHEA:13717]
Step 3 of 6: 4-(cytidine 5'-diphospho)-2-C-methyl-D-erythritol kinase (EC 2.7.1.148). Genes: ispE (CH338_17665, A0A327KFH2)
  4-CDP-2-C-methyl-D-erythritol + ATP = 4-CDP-2-C-methyl-D-erythritol 2-phosphate + ADP + H(+) [RHEA:18437]
Step 4 of 6: 2-C-methyl-D-erythritol 2,4-cyclodiphosphate synthase (EC 4.6.1.12); 2-C-methyl-D-erythritol 4-phosphate cytidylyltransferase (EC 2.7.7.60). Genes: ispDF (CH338_05480, A0A327KZ38)
  4-CDP-2-C-methyl-D-erythritol 2-phosphate = 2-C-methyl-D-erythritol 2,4-cyclic diphosphate + CMP [RHEA:23864]
  2-C-methyl-D-erythritol 4-phosphate + CTP + H(+) = 4-CDP-2-C-methyl-D-erythritol + diphosphate [RHEA:13429]
Step 6 of 6: 4-hydroxy-3-methylbut-2-enyl diphosphate reductase (EC 1.17.7.4). Genes: ispH (CH338_25510, A0A327K038)
  isopentenyl diphosphate + 2 oxidized [2Fe-2S]-[ferredoxin] + H2O = (2E)-4-hydroxy-3-methylbut-2-enyl diphosphate + 2 reduced [2Fe-2S]-[ferredoxin] + 2 H(+) [RHEA:24488]
  dimethylallyl diphosphate + 2 oxidized [2Fe-2S]-[ferredoxin] + H2O = (2E)-4-hydroxy-3-methylbut-2-enyl diphosphate + 2 reduced [2Fe-2S]-[ferredoxin] + 2 H(+) [RHEA:24825]

Pathway: isopentenyl diphosphate biosynthesis via DXP pathway (isoprenoid biosynthesis) in Rhodoplanes elegans.
